phaeogem Ectocarpus subulatus: ethanol degradation IV
Organism: Ectocarpus subulatus
3 reactions and 30 genes.

reaction | equation | compartment | EC | gene rule | PMID
RXN66-1 | ethanol + hydrogen peroxide -> 2 H2O + acetaldehyde | cytosol | - | (EsuBft2495_3) or (EsuBft1617_7 and EsuBft2724_4) or (EsuBft2109_5) or (EsuBft2109_3) or (EsuBft317_5) or (EsuBft2109_2) or (EsuBft317_4) or (EsuBft317_6) or (EsuBft2109_4) | -
RXN66-3: Acetaldehyde:NAD+ oxidoreductase | acetaldehyde + H2O + NAD+ -> acetate + NADH + 2 H+ | cytosol | - | (EsuBft807_9) or (EsuBft36_19) or (EsuBft624_3) or (EsuBft1585_2) or (EsuBft475_2) or (EsuBft1585_2 and EsuBft36_19) or (EsuBft1918_2) or (EsuBft101_8) or (EsuBft1341_7) or (EsuBft42_9) or (EsuBft4750_2) or (EsuBft1017_7) or (EsuBft36_20) or (EsuBft1215_4) or (EsuBft1017_6) or (EsuBft624_4) or (EsuBft624_5) or (EsuBft959_6) or (EsuBft1341_8) | -
ACETATE--COA-LIGASE-RXN: Acetate:CoA ligase (AMP-forming) | CoA + acetate + ATP <-> acetyl-CoA + diphosphate + AMP | cytosol | - | (EsuBft249_12) or (EsuBft249_13) | -

Genes: EsuBft249_12, EsuBft249_13, EsuBft2495_3, EsuBft1617_7, EsuBft2724_4, EsuBft2109_5, EsuBft2109_3, EsuBft317_5, EsuBft2109_2, EsuBft317_4, EsuBft317_6, EsuBft2109_4, EsuBft807_9, EsuBft36_19, EsuBft624_3, EsuBft1585_2, EsuBft475_2, EsuBft1918_2, EsuBft101_8, EsuBft1341_7, EsuBft42_9, EsuBft4750_2, EsuBft1017_7, EsuBft36_20, EsuBft1215_4, EsuBft1017_6, EsuBft624_4, EsuBft624_5, EsuBft959_6, EsuBft1341_8